Protein modification > targeting peptide maturation > mitochondrion > MPP mitochondrial signal peptidase heterodimer
Setaria viridis, MapMan bin assignment (PLAZA 5.0)

Identifier: 18.11.2.2
Parent bin: Protein modification > targeting peptide maturation > mitochondrion
Child terms with annotated genes: Protein modification > targeting peptide maturation > mitochondrion > MPP mitochondrial signal peptidase heterodimer > subunit alpha (4); Protein modification > targeting peptide maturation > mitochondrion > MPP mitochondrial signal peptidase heterodimer > subunit beta (2)

Protein modification > targeting peptide maturation > mitochondrion > MPP mitochondrial signal peptidase heterodimer > subunit alpha (4):
- LOC140222935 (mitochondrial-processing peptidase subunit alpha-like)
- LOC117850419 (mitochondrial-processing peptidase subunit alpha)
- LOC117857631 (mitochondrial-processing peptidase subunit alpha)
- LOC117857817 (mitochondrial-processing peptidase subunit alpha)

Protein modification > targeting peptide maturation > mitochondrion > MPP mitochondrial signal peptidase heterodimer > subunit beta (2):
LOC117837568, LOC117857248
